A KEGG organism pathway
Organism: Micromonospora cathayae (Prokaryotes > Bacteria > Actinomycetota > Micromonospora)
Projected from a reference pathway through KEGG orthologs, so not all of it need apply to this organism.
Only part of this genome's gene assignments is listed here.

Reaction sequence 1 (genes listed for only part of it):
1. L-Methionine => S-Adenosyl-L-methionine. Orthophosphate + Diphosphate + S-Adenosyl-L-methionine <=> ATP + L-Methionine + H2O (R00177, EC 2.5.1.6). Catalysed by S-adenosylmethionine synthetase: metK (PVK37_17625), metK (PVK37_17735).
2. S-Adenosyl-L-methionine => S-Adenosyl-L-homocysteine. Reaction R04858.
3. S-Adenosyl-L-homocysteine => L-Homocysteine. S-Adenosyl-L-homocysteine + H2O <=> Adenosine + L-Homocysteine (R00192, EC 3.13.2.1). Catalysed by adenosylhomocysteinase: ahcY (PVK37_11580).
4. L-Serine + L-Homocysteine => L-Cystathionine. L-Serine + L-Homocysteine <=> L-Cystathionine + H2O (R01290, EC 4.2.1.22). Catalysed by cystathionine beta-synthase: PVK37_11095.

Further reactions:
* L-Homoserine => O-Phospho-L-homoserine. ATP + L-Homoserine <=> ADP + O-Phospho-L-homoserine (R01771, EC 2.7.1.39). Catalysed by homoserine kinase: thrB (PVK37_00690).
* L-Cystathionine => L-Homocysteine. L-Cystathionine + H2O <=> L-Homocysteine + Ammonia + Pyruvate (R01286, EC 4.4.1.13). Catalysed by cysteine-S-conjugate beta-lyase: PVK37_25155.
* L-Homocysteine => L-Methionine. 5-Methyltetrahydrofolate + L-Homocysteine <=> Tetrahydrofolate + L-Methionine (R00946, EC 2.1.1.13). Catalysed by 5-methyltetrahydrofolate--homocysteine methyltransferase: metH (PVK37_20705).
* O-Acetyl-L-serine + Hydrogen sulfide => L-Cysteine. O-Acetyl-L-serine + Hydrogen sulfide <=> L-Cysteine + Acetate (R00897, EC 2.5.1.47). Catalysed by cysteine synthase: PVK37_25840.
* (S)-2-Aminobutanoate => gamma-L-Glutamyl-L-2-aminobutyrate. ATP + L-Glutamate + (S)-2-Aminobutanoate <=> ADP + Orthophosphate + gamma-L-Glutamyl-L-2-aminobutyrate (R10993, EC 6.3.2.2). Catalysed by glutamate---cysteine ligase: egtA (PVK37_21660).
* L-Cysteine <=> Pyruvate. L-Cysteine + H2O <=> Hydrogen sulfide + Pyruvate + Ammonia (R00782, EC 4.4.1.13). Catalysed by cysteine-S-conjugate beta-lyase: PVK37_25155.
* Mercaptopyruvate => Pyruvate. Mercaptopyruvate + Thioredoxin <=> Hydrogen sulfide + Pyruvate + Thioredoxin disulfide (R03105, EC 2.8.1.2). Catalysed by thiosulfate/3-mercaptopyruvate sulfurtransferase: PVK37_03630.
* L-Cystine => Thiocysteine. L-Cystine + H2O <=> Pyruvate + Ammonia + Thiocysteine (R02408, EC 4.4.1.13). Catalysed by cysteine-S-conjugate beta-lyase: PVK37_25155.
* O-Phospho-L-serine <=> 3-Phosphonooxypyruvate. O-Phospho-L-serine + 2-Oxoglutarate <=> 3-Phosphonooxypyruvate + L-Glutamate (R04173, EC 2.6.1.52). Catalysed by phosphoserine aminotransferase: serC (PVK37_08730).
* O-Phospho-L-serine => L-Cysteine. O-Phospho-L-serine + Hydrogen sulfide <=> L-Cysteine + Orthophosphate (R07274, EC 2.5.1.47). Catalysed by cysteine synthase: PVK37_25840.

Name of this pathway: Cysteine and methionine metabolism - Micromonospora cathayae
KEGG pathway mcay00270
Class: Metabolism > Amino acid metabolism

Cysteine and methionine are sulfur-containing amino acids. Cysteine is synthesized from serine through different pathways in different organism groups. In bacteria and plants, cysteine is converted from serine (via acetylserine) by transfer of hydrogen sulfide. In animals, methionine-derived homocysteine is used as sulfur source and its condensation product with serine (cystathionine) is converted to cysteine. Cysteine is metabolized to pyruvate in multiple routes. Methionine is an essential amino acid, which animals cannot synthesize. In bacteria and plants, methionine is synthesized from aspartate. S-Adenosylmethionine (SAM), synthesized from methionine and ATP, is a methyl group donor in many important transfer reactions including DNA methylation for regulation of gene expression. SAM may also be used to regenerate methionine in the methionine salvage pathway.
